One subsystem of EMBL GEMs Luteimonas mephitis DSM 12574, a genome-scale metabolic model of Luteimonas mephitis DSM 12574: 10 reactions and 1 gene.
The model file names no subsystems; reactions are grouped by the subsystem or pathway that their identifiers have in BiGG, VMH, KEGG or MetaCyc, so a group may be only a fragment of its pathway.

1. 3 Hydroxyacyl ACPCoA Transacylase
   (R)-3-Hydroxydecanoyl-[acyl-carrier protein] + CoA ⇌ Acyl carrier protein + (R)-Hydroxydecanoyl-CoA  (cytosol)

2. 3 Hydroxyacyl ACPCoA Transacylase
   (R)-3-Hydroxydodecanoyl-[acyl-carrier protein] + CoA ⇌ Acyl carrier protein + (R)-3-Hydroxydodecanoyl-CoA  (cytosol)

3. 3 Hydroxyacyl ACPCoA Transacylase
   (R)-3-Hydroxytetradecanoyl-[acyl-carrier protein] + CoA ⇌ Acyl carrier protein + (R)-3-hydroxytetradecanoyl-coa  (cytosol)

4. 3 Hydroxyacyl ACPCoA Transacylase
   (R)-3-Hydroxyhexanoyl-[acyl-carrier protein] + CoA ⇌ Acyl carrier protein + (R)-Hydroxyhexanoyl-CoA  (cytosol)

5. 3 Hydroxyacyl ACPCoA Transacylase
   (R)-3-Hydroxyoctanoyl-[acyl-carrier protein] + CoA ⇌ Acyl carrier protein + (R)-Hydroxyoctanoyl-CoA  (cytosol)

6. 3R  3 Hydroxyacyl CoANADP oxidoreductase, EC 1.1.1.36
   3-Oxooctanoyl-CoA + H+ + NADPH ⇌ NADP+ + (R)-Hydroxyoctanoyl-CoA  (cytosol)
   Genes: WP_027081356.1

7. 3R  3 Hydroxyacyl CoANADP oxidoreductase, EC 1.1.1.36
   3-Oxohexanoyl-CoA + H+ + NADPH ⇌ NADP+ + (R)-Hydroxyhexanoyl-CoA  (cytosol)
   Genes: WP_027081356.1

8. 3R  3 Hydroxyacyl CoANADP oxidoreductase, EC 1.1.1.36
   3-Oxotetradecanoyl-CoA + H+ + NADPH ⇌ NADP+ + (R)-3-hydroxytetradecanoyl-coa  (cytosol)
   Genes: WP_027081356.1

9. R  Hydroxyacyl CoANADP oxidoreductase
   3-Oxododecanoyl-CoA + H+ + NADPH ⇌ NADP+ + (R)-3-Hydroxydodecanoyl-CoA  (cytosol)
   Genes: WP_027081356.1

10. 3R  3 Hydroxyacyl CoANADP oxidoreductase, EC 1.1.1.36
   3-Oxodecanoyl-CoA + H+ + NADPH ⇌ NADP+ + (R)-Hydroxydecanoyl-CoA  (cytosol)
   Genes: WP_027081356.1

Subsystem: PHAs Metabolism